Protein homeostasis > autophagy > phagophore expansion > ATG12-ATG5-ATG16 conjugation system > regulatory factor (ATG16)
Cardamine hirsuta, MapMan bin assignment (PLAZA 5.0)

Identifier: 19.3.3.3.3
Parent bin: Protein homeostasis > autophagy > phagophore expansion > ATG12-ATG5-ATG16 conjugation system

Genes assigned to this bin (1):
- CARHR258380
